Protein lipoylation via endogenous pathway in Porphyromonas uenonis 60-3

Class: Protein modification. Proteins placed by automatic annotation (unreviewed entries).

Sub-pathway: protein N(6)-(lipoyl)lysine from octanoyl-[acyl-carrier-protein]
Step 1 of 2: lipoyl(octanoyl) transferase (EC 2.3.1.181). Genes: lipB (PORUE0001_0899, C2MDM0)
  octanoyl-[ACP] + L-lysyl-[protein] = N(6)-octanoyl-L-lysyl-[protein] + holo-[ACP] + H(+) [RHEA:17665]
Step 2 of 2: lipoyl synthase (EC 2.8.1.8). Genes: lipA (PORUE0001_1367, C2MDT5)
  [[Fe-S] cluster scaffold protein carrying a second [4Fe-4S](2+) cluster] + N(6)-octanoyl-L-lysyl-[protein] + 2 oxidized [2Fe-2S]-[ferredoxin] + 2 S-adenosyl-L-methionine + 4 H(+) = [[Fe-S] cluster scaffold protein] + N(6)-[(R)-dihydrolipoyl]-L-lysyl-[protein] + 4 Fe(3+) + 2 hydrogen sulfide + 2 5'-deoxyadenosine + 2 L-methionine + 2 reduced [2Fe-2S]-[ferredoxin] [RHEA:16585]
